Type III secretion system in Maridesulfovibrio salexigens DSM 2638

Genome GCF_000023445.1 (Thermodesulfobacteriota); 4 of 37 orthologous groups present.

- MltE, Lytic murein transglycosylase or regulatory protein (may contain LysM/invasin domain), includes type III secretion system proteins IagB/IpgF/YsaH (COG0741): DESAL_RS06470 (WP_015851166.1, 200 aa), DESAL_RS19445 (WP_015853681.1, 540 aa)
- SctL, Flagellar biosynthesis/Type III secretion system stator protein FliH/YscL/OrgB/HrpE, SctL family (COG1317): DESAL_RS05775 (WP_015851033.1, 245 aa)
- SctN, Flagellar biosynthesis/Type III secretion system ATPase FliI/YscN/InvC/EscN, SctN family (COG1157): DESAL_RS05770 (WP_015851032.1, 437 aa)
- SctQ, Flagellar biosynthesis/Type III secretion system protein FliN/YscQ/SpaO/HrcQ, SctQ family (COG1886): DESAL_RS19420 (WP_015853676.1, 229 aa)
Not found in this genome: FlgN (COG3418), LcrH (COG6021), LcrQ (COG6030), SctA (COG6009), SctB (COG6010), SctD (COG6011), SctE (COG5613), SctF (COG6012), SctG (COG3126), SctI (COG6013), SctJ (COG4669), SctK (COG6014), SctO (COG6015), SctP (COG6016), SctR (COG4790), SctS (COG4794), SctT (COG4791), SctU (COG4792), SctV (COG4789), SctW (COG6017), SycN (COG6023), TyeA (COG6024), YlqH (COG2257), YopE (COG6025), YopH (COG5599), YopM (COG4886), YopP (COG6026), YopR (COG6028), YopT (COG6029), YscB (COG6020), YscE (COG6019), YscG (COG6018), YscX (COG6022)
